Organism: Eucalyptus grandis
Source: EgrandisCyc enzyme list, placed on PMN pathways by enzyme name (computationally predicted pathway/genome database)

Steps:
1. adenosine + ATP => H+ + AMP + ADP (EC 2.7.1.20)
   enzyme: adenosine kinase, encoded by Eucgr.K01249, Eucgr.A02987

Genes (2): Eucgr.K01249, Eucgr.A02987

Pathway name: adenine and adenosine salvage VI

Identifier: PWY-6619
Pathway class: Adenine and Adenosine Salvage
Evidence in the reference record: computational

Summary (from the reference record of this pathway):
Adenosine nucleotides can be synthesized de novo. In that route AMP (AMP) is synthesized via inosine-5'-phosphate (IMP) and adenylo-succinate, which is converted to AMP by the action of adenylosuccinate lyase (see adenosine nucleotides de novo biosynthesis). Note that the free base adenine or the ribonucleoside adenosine are not produced via the de novo pathway. Many organisms can also recycle adenosine nucleotides by a combination of degradation and salvage pathways. The degradation pathways are responsible for the conversion of the nucleotides to the nucleoside (adenosine) and free base form (adenine), and further degradation to compounds that can be catabolized to basic building blocks (for example, see adenosine nucleotides degradation II). However, both adenosine and adenine can be salvaged by certain enzymes, and be converted back to nucleotide form. The enzyme adenosine kinase (EC 2.7.1.20) can phosphorylate adenosine directly to the mono-nucleotide AMP. The enzyme has been described in bacteria, yeast, plants and animals [PMID 5092557, 8577746, 11115893, 16511094, 17869216, 19329636]. Other routes from adenosine to AMP involve two steps, and are described in adenine and adenosine salvage I and adenine and adenosine salvage II. Either of these routes enables the organism to salvage the degradation products of adenosine nucleotides, and recycle them back to nucleotide form.
